Ribosome biogenesis in eukaryotes - Methylococcus mesophilus
KEGG pathway mmeo03008
Organism: Methylococcus mesophilus (Prokaryotes > Bacteria > other Gammaproteobacteria > Methylococcus)
Derived from the reference map by orthology, which does not show that the pathway is active here.
Class: Genetic Information Processing > Translation

Ribosomes are the cellular factories responsible for making proteins. In eukaryotes, ribosome biogenesis involves the production and correct assembly of four rRNAs and about 80 ribosomal proteins. It requires hundreds of factors not present in the mature particle. In the absence of these proteins, ribosome biogenesis is stalled and cell growth is terminated even under optimal growth conditions. The primary pre-rRNA transcript is assembled into the 90S pre-ribosome, which contains both 40S and 60S assembly factors. Within this complex, the pre-rRNA is cleaved. pre-60S ribosomes are subjected to several sequential processing steps in the nucleoplasm involving numerous assembly intermediates before it is exported to the cytoplasm and matured into the 60S ribosomal subunit. The pre-40S ribosome is matured to the small ribosomal subunit in the cytoplasm by cleavage.

## Genes
  rnc (OOT43_01640): ribonuclease III [K03685; EC 3.1.26.3]
  orn (OOT43_08655): oligoribonuclease [K13288; EC 3.1.-.-]
